Pentose and glucuronate interconversions - Hordeum vulgare subsp. vulgare (domesticated barley)
KEGG pathway hvg00040
Organism: Hordeum vulgare subsp. vulgare (domesticated barley) (Eukaryotes > Plants > Monocots > Grass family)
The steps and any description are KEGG's general ones. This genome's genes are matched to them by orthology.
Class: Metabolism > Carbohydrate metabolism

UDP-GlcA biosynthesis, myo-inositol => GlcA => UDP-GlcA (module M00994, complete in this genome)
(1) myo-Inositol => D-Glucuronate. myo-Inositol + Oxygen <=> D-Glucuronate + H2O (R01184, EC 1.13.99.1). Catalysed by inositol oxygenase: 123411495.
(2) D-Glucuronate <=> D-Glucuronate 1-phosphate. ATP + D-Glucuronate <=> ADP + D-Glucuronate 1-phosphate (R01476, EC 2.7.1.43). Catalysed by glucuronokinase: 123401122.
(3) D-Glucuronate 1-phosphate <=> UDP-glucuronate. UTP + D-Glucuronate 1-phosphate <=> Diphosphate + UDP-glucuronate (R01381, EC 2.7.7.64). Catalysed by UDP-sugar pyrophosphorylase: 123413667, 123443975.

Pectin degradation (module M00081, partly present)
(1) Pectin => Pectate. Pectin + n H2O <=> n Methanol + Pectate (R02362, EC 3.1.1.11). Catalysed by pectinesterase: 123395904, 123397983, 123412804, 123424738, 123425367, 123429398, 123439757, 123440004, 123446285, 123446574, 123452261.
(2) Pectate => Digalacturonate. Pectate + H2O <=> Digalacturonate + Pectate (R02360, EC 3.2.1.15). Catalysed by polygalacturonase: 123396210, 123439563.
(3) Digalacturonate => D-Galacturonate. Reaction R07413. No gene is listed for this step.

Further reactions
- D-Glucuronate <=> L-Gulonate. L-Gulonate + NADP+ <=> D-Glucuronate + NADPH + H+ (R01481, EC 1.1.1.2). Catalysed by alcohol dehydrogenase (NADP+): 123413023, 123414133, 123426540, 123442567, 123444899, 123444900, 123445576, 123445586, 123445593.
- Xylitol <=> D-Xylulose. Xylitol + NAD+ <=> D-Xylulose + NADH + H+ (R01896, EC 1.1.1.14). Catalysed by L-iditol 2-dehydrogenase: 123407681.
- D-Glucose 1-phosphate => UDP-glucose. UTP + D-Glucose 1-phosphate <=> Diphosphate + UDP-glucose (R00289, EC 2.7.7.64). Catalysed by UDP-sugar pyrophosphorylase: 123413667, 123443975.
- D-Xylose <=> D-Xylulose (R01432, EC 5.3.1.5). Catalysed by xylose isomerase: 123424790.
- Pectate => D-Galacturonate. Pectate + H2O <=> D-Galacturonate + Pectate (R01982, EC 3.2.1.15). Catalysed by polygalacturonase: 123396210, 123439563.
- Pectate => 4-(4-Deoxy-alpha-D-gluc-4-enuronosyl)-D-galacturonate. Pectate <=> 4-(4-Deoxy-alpha-D-gluc-4-enuronosyl)-D-galacturonate + Pectate (R02361, EC 4.2.2.2). Catalysed by pectate lyase: 123405168, 123411805, 123431519, 123440320.
- D-Ribulose <=> D-Ribulose 5-phosphate. ATP + D-Ribulose <=> ADP + D-Ribulose 5-phosphate (R01526, EC 2.7.1.47). Catalysed by D-ribulokinase: 123401819; D-ribulokinase: 123404845.

Modules complete in this genome
- UDP-GlcA biosynthesis, myo-inositol => GlcA => UDP-GlcA (M00994)
